Sulfur relay system - Corynebacterium cystitidis
KEGG pathway ccys04122
Organism: Corynebacterium cystitidis (Prokaryotes > Bacteria > Actinomycetota > Corynebacterium)
Derived from the reference map by orthology, which does not show that the pathway is active here.
Class: Genetic Information Processing > Folding, sorting and degradation

## Interactions and regulation (reference wiring, genes placed by orthology)
Key: -> activation, -| inhibition, => induced expression, =| repressed expression, --- binding, -+- dissociation, ..> indirect effect, -/- lost interaction, ... state change.
nifS -> sseA_1 group (sseA_1, sseA_2, sseA_3, sseA_4)
nifS -> moeZ

## Genes
mnmA (SAMEA4530656_1328): tRNA-specific 2-thiouridylase MnmA [K00566; EC 2.8.1.13]
sseA_1 (SAMEA4530656_0078): thiosulfate sulfurtransferase [K01011; EC 2.8.1.1, 2.8.1.2]
sseA_2 (SAMEA4530656_1165): thiosulfate transferase [K01011; EC 2.8.1.1, 2.8.1.2]
sseA_3 (SAMEA4530656_1870): thiosulfate sulfurtransferase [K01011; EC 2.8.1.1, 2.8.1.2]
sseA_4 (SAMEA4530656_1882): thiosulfate sulfurtransferase [K01011; EC 2.8.1.1, 2.8.1.2]
moaE (SAMEA4530656_2385): molybdopterin synthase, large subunit [K03635; EC 2.8.1.12]
moaC (SAMEA4530656_1364): molybdenum cofactor biosynthesis protein [K03637; EC 4.6.1.17]
moaA (SAMEA4530656_1362): molybdenum cofactor biosynthesis protein A [K03639; EC 4.1.99.22]
nifS (SAMEA4530656_1335): cysteine desulfurase [K04487; EC 2.8.1.7]
moeZ (SAMEA4530656_2386): molybdopterin biosynthesis protein MoeB [K21147; EC 2.7.7.80, 2.7.7.-, 2.8.1.11, 2.8.1.-]
